Folate biosynthesis - Pseudomonas avellanae
KEGG pathway pavl00790
Organism: Pseudomonas avellanae (Prokaryotes > Bacteria > other Gammaproteobacteria > Pseudomonas)
Derived from the reference map by orthology, which does not show that the pathway is active here.
Class: Metabolism > Metabolism of cofactors and vitamins

## Tetrahydrofolate biosynthesis, GTP => THF (module M00126, complete in this genome)
1) GTP => Formamidopyrimidine nucleoside triphosphate. GTP + H2O <=> Formamidopyrimidine nucleoside triphosphate (R00428, EC 3.5.4.16). Catalysed by GTP cyclohydrolase IA: folE (BKM03_19380), folE (BKM03_06755); GTP cyclohydrolase IB: BKM03_16490.
2) Formamidopyrimidine nucleoside triphosphate => 2,5-Diaminopyrimidine nucleoside triphosphate. Formamidopyrimidine nucleoside triphosphate + H2O <=> 2,5-Diaminopyrimidine nucleoside triphosphate + Formate (R05046, EC 3.5.4.16). Catalysed by GTP cyclohydrolase IA: folE; GTP cyclohydrolase IB: BKM03_16490.
3) 2,5-Diaminopyrimidine nucleoside triphosphate <=> 2,5-Diamino-6-(5'-triphosphoryl-3',4'-trihydroxy-2'-oxopentyl)-amino-4-oxopyrimidine (R05048, EC 3.5.4.16). Catalysed by GTP cyclohydrolase IA: folE; GTP cyclohydrolase IB: BKM03_16490.
4) 2,5-Diamino-6-(5'-triphosphoryl-3',4'-trihydroxy-2'-oxopentyl)-amino-4-oxopyrimidine => 7,8-Dihydroneopterin 3'-triphosphate. 7,8-Dihydroneopterin 3'-triphosphate + H2O <=> 2,5-Diamino-6-(5'-triphosphoryl-3',4'-trihydroxy-2'-oxopentyl)-amino-4-oxopyrimidine (R04639, EC 3.5.4.16). Catalysed by GTP cyclohydrolase IA: folE; GTP cyclohydrolase IB: BKM03_16490.
5) 7,8-Dihydroneopterin 3'-triphosphate => Dihydroneopterin phosphate. Reaction R04638. No gene is listed for this step.
6) Dihydroneopterin phosphate => 7,8-Dihydroneopterin. Reaction R04621. No gene is listed for this step.
* Alternative to steps 5-6: 7,8-Dihydroneopterin 3'-triphosphate => 7,8-Dihydroneopterin. 7,8-Dihydroneopterin 3'-triphosphate + 3 H2O <=> 7,8-Dihydroneopterin + 3 Orthophosphate (R04620, EC 3.1.3.1). Catalysed by alkaline phosphatase D: BKM03_24165, BKM03_05970.
7) 7,8-Dihydroneopterin => 6-(Hydroxymethyl)-7,8-dihydropterin. 7,8-Dihydroneopterin <=> Glycolaldehyde + 6-(Hydroxymethyl)-7,8-dihydropterin (R03504, EC 4.1.2.25). Catalysed by 7,8-dihydroneopterin aldolase/epimerase/oxygenase: folB (BKM03_03050).
8) 6-(Hydroxymethyl)-7,8-dihydropterin => 6-Hydroxymethyl-7,8-dihydropterin diphosphate. ATP + 6-(Hydroxymethyl)-7,8-dihydropterin <=> AMP + 6-Hydroxymethyl-7,8-dihydropterin diphosphate (R03503, EC 2.7.6.3). Catalysed by 2-amino-4-hydroxy-6-hydroxymethyldihydropteridine diphosphokinase: folK (BKM03_03055), folK (BKM03_05665).
9) From the product of step 7: 6-(Hydroxymethyl)-7,8-dihydropterin => Dihydropteroate. 6-(Hydroxymethyl)-7,8-dihydropterin + 4-Aminobenzoate <=> Dihydropteroate + H2O (R03066, EC 2.5.1.15). Catalysed by dihydropteroate synthase: folP (BKM03_24255).
10) From the product of step 8: 6-Hydroxymethyl-7,8-dihydropterin diphosphate => Dihydropteroate. 6-Hydroxymethyl-7,8-dihydropterin diphosphate + 4-Aminobenzoate <=> Diphosphate + Dihydropteroate (R03067, EC 2.5.1.15). Catalysed by dihydropteroate synthase: folP.
11) Dihydropteroate => Dihydrofolate. ATP + Dihydropteroate + L-Glutamate <=> ADP + Orthophosphate + Dihydrofolate (R02237, EC 6.3.2.12, 6.3.2.17). Catalysed by dihydrofolate synthase / folylpolyglutamate synthase: BKM03_09940.
12) Dihydrofolate <=> Tetrahydrofolate. Tetrahydrofolate + NAD+ <=> Dihydrofolate + NADH + H+ (R00936, EC 1.5.1.3). Catalysed by dihydrofolate reductase: BKM03_02495; dihydromonapterin reductase / dihydrofolate reductase: BKM03_06760. Alternatively: Tetrahydrofolate + NADP+ <=> Dihydrofolate + NADPH + H+ (R00939, EC 1.5.1.3). Catalysed by dihydrofolate reductase: BKM03_02495; dihydromonapterin reductase / dihydrofolate reductase: BKM03_06760.

## PreQ1 biosynthesis, GTP => 7-Aminomethyl-7-deazaguanine (module M00988, complete in this genome)
1) GTP => Formamidopyrimidine nucleoside triphosphate. Reaction R00428 (folE, BKM03_16490), as in step 1 of module M00126.
2) Formamidopyrimidine nucleoside triphosphate => 2,5-Diaminopyrimidine nucleoside triphosphate. Reaction R05046 (folE, BKM03_16490), as in step 2 of module M00126.
3) 2,5-Diaminopyrimidine nucleoside triphosphate => 2,5-Diamino-6-(5'-triphosphoryl-3',4'-trihydroxy-2'-oxopentyl)-amino-4-oxopyrimidine. Reaction R05048 (folE, BKM03_16490), as in step 3 of module M00126.
4) 2,5-Diamino-6-(5'-triphosphoryl-3',4'-trihydroxy-2'-oxopentyl)-amino-4-oxopyrimidine => 7,8-Dihydroneopterin 3'-triphosphate. Reaction R04639 (folE, BKM03_16490), as in step 4 of module M00126.
5) 7,8-Dihydroneopterin 3'-triphosphate => 6-Carboxy-5,6,7,8-tetrahydropterin. 7,8-Dihydroneopterin 3'-triphosphate + H2O <=> 6-Carboxy-5,6,7,8-tetrahydropterin + Acetaldehyde + Triphosphate (R09959, EC 4.1.2.50). Catalysed by 6-pyruvoyltetrahydropterin/6-carboxytetrahydropterin synthase: queD (BKM03_12045).
6) 6-Carboxy-5,6,7,8-tetrahydropterin => 7-Carboxy-7-carbaguanine. 6-Carboxy-5,6,7,8-tetrahydropterin <=> 7-Carboxy-7-carbaguanine + Ammonia (R10002, EC 4.3.99.3). Catalysed by 7-carboxy-7-deazaguanine synthase: BKM03_09005.
7) 7-Carboxy-7-carbaguanine => 7-Cyano-7-carbaguanine. 2 ATP + Ammonia + 7-Carboxy-7-carbaguanine <=> 2 AMP + 2 Diphosphate + 7-Cyano-7-carbaguanine (R09978, EC 6.3.4.20). Catalysed by 7-cyano-7-deazaguanine synthase: queC (BKM03_09010).
8) 7-Cyano-7-carbaguanine => 7-Aminomethyl-7-carbaguanine. 7-Aminomethyl-7-carbaguanine + 2 NADP+ <=> 7-Cyano-7-carbaguanine + 2 NADPH + 2 H+ (R07605, EC 1.7.1.13). Catalysed by 7-cyano-7-deazaguanine reductase: BKM03_18855.

## Molybdenum cofactor biosynthesis, GTP => molybdenum cofactor (module M00880, complete in this genome)
1) GTP => (8S)-3',8-Cyclo-7,8-dihydroguanosine 5'-triphosphate. GTP + S-Adenosyl-L-methionine + Reduced acceptor <=> (8S)-3',8-Cyclo-7,8-dihydroguanosine 5'-triphosphate + 5'-Deoxyadenosine + L-Methionine + Acceptor (R09394, EC 4.1.99.22). Catalysed by GTP 3',8-cyclase: moaA (BKM03_16780).
2) (8S)-3',8-Cyclo-7,8-dihydroguanosine 5'-triphosphate => Precursor Z. (8S)-3',8-Cyclo-7,8-dihydroguanosine 5'-triphosphate + H2O <=> Precursor Z + Diphosphate (R11372, EC 4.6.1.17). Catalysed by cyclic pyranopterin monophosphate synthase: moaC (BKM03_07040).
3) Precursor Z => Molybdopterin. Precursor Z + 2 Thiocarboxy-[sulfur-carrier protein] <=> Molybdopterin + 2 Sulfur-carrier protein (R09395, EC 2.8.1.12). Catalysed by molybdopterin synthase catalytic subunit: BKM03_07050.
4) Molybdopterin => Adenylated molybdopterin. ATP + Molybdopterin <=> Diphosphate + Adenylated molybdopterin (R09726, EC 2.7.7.75). Catalysed by molybdopterin adenylyltransferase: moaB (BKM03_17575).
5) Adenylated molybdopterin => Molybdoenzyme molybdenum cofactor. Adenylated molybdopterin + Molybdate <=> Molybdoenzyme molybdenum cofactor + AMP + H2O (R09735, EC 2.10.1.1). Catalysed by molybdopterin molybdotransferase: BKM03_17570.

## Further reactions
* GTP => 2,5-Diamino-6-(5-phospho-D-ribosylamino)pyrimidin-4(3H)-one. GTP + 4 H2O <=> Formate + 2,5-Diamino-6-(5-phospho-D-ribosylamino)pyrimidin-4(3H)-one + 2 Orthophosphate (R00425, EC 3.5.4.25). Catalysed by GTP cyclohydrolase II: ribA (BKM03_04050); 3,4-dihydroxy 2-butanone 4-phosphate synthase / GTP cyclohydrolase II: ribB (BKM03_04030), BKM03_15980.
* 7,8-Dihydroneopterin 3'-triphosphate => 6-Pyruvoyltetrahydropterin. 7,8-Dihydroneopterin 3'-triphosphate <=> 6-Pyruvoyltetrahydropterin + Triphosphate (R04286, EC 4.2.3.12). Catalysed by 6-pyruvoyltetrahydropterin/6-carboxytetrahydropterin synthase: queD.
* 7,8-Dihydroneopterin 3'-triphosphate <=> 7,8-Dihydromonapterin 3'-triphosphate (R11082, EC 5.1.99.7). Catalysed by D-erythro-7,8-dihydroneopterin triphosphate epimerase: BKM03_06750.
* 7,8-Dihydroneopterin => 7,8-Dihydroxanthopterin. 7,8-Dihydroneopterin + Oxygen <=> 7,8-Dihydroxanthopterin + Formate + Glycolaldehyde (R11037, EC 1.13.11.81). Catalysed by 7,8-dihydroneopterin aldolase/epimerase/oxygenase: folB.
* 7,8-Dihydroneopterin <=> 7,8-Dihydromonapterin (R11073, EC 5.1.99.8). Catalysed by 7,8-dihydroneopterin aldolase/epimerase/oxygenase: folB.
* 7,8-Dihydromonapterin => 5,6,7,8-Tetrahydromonapterin. 5,6,7,8-Tetrahydromonapterin + NADP+ <=> 7,8-Dihydromonapterin + NADPH + H+ (R11019, EC 1.5.1.50). Catalysed by dihydromonapterin reductase / dihydrofolate reductase: BKM03_06760.
* Dihydrofolate <=> Folate. Dihydrofolate + NAD+ <=> Folate + NADH + H+ (R02235, EC 1.5.1.3). Catalysed by dihydrofolate reductase: BKM03_02495.
* Folate => Tetrahydrofolate. Tetrahydrofolate + 2 NAD+ <=> Folate + 2 NADH + 2 H+ (R00937, EC 1.5.1.3). Catalysed by dihydrofolate reductase: BKM03_02495.
* Tetrahydrofolate <=> THF-L-glutamate. ATP + Tetrahydrofolate + L-Glutamate <=> ADP + Orthophosphate + THF-L-glutamate (R00942, EC 6.3.2.17). Catalysed by dihydrofolate synthase / folylpolyglutamate synthase: BKM03_09940.
* Folate => Tetrahydrofolate. Tetrahydrofolate + 2 NADP+ <=> Folate + 2 NADPH + 2 H+ (R00940, EC 1.5.1.3). Catalysed by dihydrofolate reductase: BKM03_02495.
* Dihydrofolate <=> Folate. Dihydrofolate + NADP+ <=> Folate + NADPH + H+ (R02236, EC 1.5.1.3). Catalysed by dihydrofolate reductase: BKM03_02495.
* Tetrahydrobiopterin => 4a-Hydroxytetrahydrobiopterin. L-Phenylalanine + Tetrahydrobiopterin + Oxygen <=> L-Tyrosine + 4a-Hydroxytetrahydrobiopterin (R07211, EC 1.14.16.1). Catalysed by phenylalanine-4-hydroxylase: BKM03_20585.
* 4a-Hydroxytetrahydrobiopterin => Dihydrobiopterin. 4a-Hydroxytetrahydrobiopterin <=> Dihydrobiopterin + H2O (R04734, EC 4.2.1.96). Catalysed by 4a-hydroxytetrahydrobiopterin dehydratase: BKM03_20590.
* 7,8-Dihydrobiopterin => Tetrahydrobiopterin. Tetrahydrobiopterin + NADP+ <=> 7,8-Dihydrobiopterin + NADPH + H+ (R11765, EC 1.5.1.3). Catalysed by dihydrofolate reductase: BKM03_02495.
* Molybdoenzyme molybdenum cofactor => Guanylyl molybdenum cofactor. Molybdoenzyme molybdenum cofactor + GTP <=> Guanylyl molybdenum cofactor + Diphosphate (R11581, EC 2.7.7.77). Catalysed by molybdenum cofactor guanylyltransferase: BKM03_17580.
* Molybdoenzyme molybdenum cofactor => Cytidylyl molybdenum cofactor. Molybdoenzyme molybdenum cofactor + CTP <=> Cytidylyl molybdenum cofactor + Diphosphate (R11582, EC 2.7.7.76). Catalysed by molybdenum cofactor cytidylyltransferase: BKM03_16035.
* Chorismate => 4-Amino-4-deoxychorismate. Chorismate + L-Glutamine <=> 4-Amino-4-deoxychorismate + L-Glutamate (R01716, EC 2.6.1.85). Catalysed by para-aminobenzoate synthetase component I: pabB (BKM03_17870).
* 4-Amino-4-deoxychorismate => 4-Aminobenzoate. 4-Amino-4-deoxychorismate <=> 4-Aminobenzoate + Pyruvate (R05553, EC 4.1.3.38). Catalysed by 4-amino-4-deoxychorismate lyase: BKM03_09865.
* THF-polyglutamate <=> THF-polyglutamate. ATP + THF-polyglutamate(n) + L-Glutamate <=> ADP + Orthophosphate + THF-polyglutamate(n+1) (R04241, EC 6.3.2.17). Catalysed by dihydrofolate synthase / folylpolyglutamate synthase: BKM03_09940.

## Modules complete in this genome
* Tetrahydrofolate biosynthesis, GTP => THF (M00126)
* Molybdenum cofactor biosynthesis, GTP => molybdenum cofactor (M00880)
* PreQ1 biosynthesis, GTP => 7-Aminomethyl-7-deazaguanine (M00988)
